Organism: Selaginella moellendorffii
Source: PlantRegMap
Method: promoter scan with the factor's binding motif, no further support

Genes with the motif in their promoter (14):
141535 142401 166784 26721 402991 404425 404937 412149 426440 430358 437216 441549 448493 73165

Regulon: 425336 targets
